Protein homeostasis > proteolysis > cysteine-type peptidase activities > C26-class gamma-glutamyl peptidase
Brassica rapa, MapMan bin assignment (PLAZA 5.0)

Identifier: 19.4.1.5
Parent bin: Protein homeostasis > proteolysis > cysteine-type peptidase activities

Genes assigned to this bin (7):
- BraA01t00708Z
- BraA03t15051Z
- BraA08t33879Z
- BraA08t33880Z
- BraA09t41060Z
- BraA09t41061Z
- BraA10t43779Z
